Nitrogen metabolism in Nocardioides szechwanensis CGMCC 1 11147
Subsystem of EMBL GEMs Nocardioides szechwanensis CGMCC 1 11147, a genome-scale metabolic model of Nocardioides szechwanensis CGMCC 1 11147. It holds 5 reactions and 6 genes.
The model file names no subsystems; reactions are grouped by the subsystem or pathway that their identifiers have in BiGG, VMH, KEGG or MetaCyc, so a group may be only a fragment of its pathway.

reaction | equation | compartment | EC | gene rule | PMID
Allantoinase | Allantoin + H2O -> Allantoate + H+ | cytosol | 3.5.2.5 | WP_091021733.1 or WP_091021746.1 | -
Carbamate kinase | ATP + CO2 + Ammonium <-> ADP + Carbamoyl phosphate + 2 H+ | cytosol | 2.7.2.2 | WP_091024952.1 or WP_091026560.1 | -
Nitric oxide dioxygenase | NADH + 2 Nitric oxide + 2 O2 -> H+ + NAD+ + 2 Nitrate | cytosol | 1.14.12.17 | WP_091022502.1 or WP_091025188.1 | -
Nitric oxide dioxygenase | NADPH + 2 Nitric oxide + 2 O2 -> H+ + NADP+ + 2 Nitrate | cytosol | 1.14.12.17 | WP_091022502.1 or WP_091025188.1 | -
Ureidoglycolate hydrolase | 2 H+ + H2O + (-)-Ureidoglycolate -> CO2 + Glyoxylate + 2 Ammonium | cytosol | 3.5.3.19 | - | -

Genes: WP_091021733.1, WP_091021746.1, WP_091024952.1, WP_091026560.1, WP_091022502.1, WP_091025188.1